# Riboflavin metabolism - Halomonas chromatireducens
KEGG pathway hco00740
Organism: Halomonas chromatireducens (Prokaryotes > Bacteria > other Gammaproteobacteria > Halomonas)
Derived from the reference map by orthology, which does not show that the pathway is active here.
Class: Metabolism > Metabolism of cofactors and vitamins

[Riboflavin biosynthesis, plants and bacteria, GTP => riboflavin/FMN/FAD (module M00125, complete in this genome)]
1. GTP => 2,5-Diamino-6-(5-phospho-D-ribosylamino)pyrimidin-4(3H)-one. GTP + 4 H2O <=> Formate + 2,5-Diamino-6-(5-phospho-D-ribosylamino)pyrimidin-4(3H)-one + 2 Orthophosphate (R00425, EC 3.5.4.25). Catalysed by GTP cyclohydrolase II: ribA (LOKO_01656); 3,4-dihydroxy 2-butanone 4-phosphate synthase / GTP cyclohydrolase II: ribBA (LOKO_00742).
2. 2,5-Diamino-6-(5-phospho-D-ribosylamino)pyrimidin-4(3H)-one => 5-Amino-6-(5'-phosphoribosylamino)uracil. 2,5-Diamino-6-(5-phospho-D-ribosylamino)pyrimidin-4(3H)-one + H2O <=> 5-Amino-6-(5'-phosphoribosylamino)uracil + Ammonia (R03459, EC 3.5.4.26). Catalysed by diaminohydroxyphosphoribosylaminopyrimidine deaminase / 5-amino-6-(5-phosphoribosylamino)uracil reductase: ribD (LOKO_00741).
3. 5-Amino-6-(5'-phosphoribosylamino)uracil => 5-Amino-6-(5'-phospho-D-ribitylamino)uracil. 5-Amino-6-(5'-phospho-D-ribitylamino)uracil + NADP+ <=> 5-Amino-6-(5'-phosphoribosylamino)uracil + NADPH + H+ (R03458, EC 1.1.1.193). Catalysed by diaminohydroxyphosphoribosylaminopyrimidine deaminase / 5-amino-6-(5-phosphoribosylamino)uracil reductase: ribD.
4. 5-Amino-6-(5'-phospho-D-ribitylamino)uracil => 5-Amino-6-(1-D-ribitylamino)uracil. 5-Amino-6-(5'-phospho-D-ribitylamino)uracil + H2O <=> 5-Amino-6-(1-D-ribitylamino)uracil + Orthophosphate (R07280, EC 3.1.3.104). Catalysed by FMN hydrolase / 5-amino-6-(5-phospho-D-ribitylamino)uracil phosphatase: yigB (LOKO_03500).
5. New starting compound: D-Ribulose 5-phosphate => L-3,4-Dihydroxybutan-2-one 4-phosphate. D-Ribulose 5-phosphate <=> L-3,4-Dihydroxybutan-2-one 4-phosphate + Formate (R07281, EC 4.1.99.12). Catalysed by 3,4-dihydroxy 2-butanone 4-phosphate synthase / GTP cyclohydrolase II: ribBA.
6. 5-Amino-6-(1-D-ribitylamino)uracil + L-3,4-Dihydroxybutan-2-one 4-phosphate => 6,7-Dimethyl-8-(D-ribityl)lumazine. 5-Amino-6-(1-D-ribitylamino)uracil + L-3,4-Dihydroxybutan-2-one 4-phosphate <=> 6,7-Dimethyl-8-(D-ribityl)lumazine + 2 H2O + Orthophosphate (R04457, EC 2.5.1.78). Catalysed by 6,7-dimethyl-8-ribityllumazine synthase: ribH (LOKO_00743).
7. 6,7-Dimethyl-8-(D-ribityl)lumazine => Riboflavin. 2 6,7-Dimethyl-8-(D-ribityl)lumazine <=> Riboflavin + 5-Amino-6-(1-D-ribitylamino)uracil (R00066, EC 2.5.1.9). Catalysed by riboflavin synthase: ribC (LOKO_02057).
8. Riboflavin => FMN. ATP + Riboflavin <=> ADP + FMN (R00549, EC 2.7.1.26). Catalysed by riboflavin kinase / FMN adenylyltransferase: ribF (LOKO_00174).
9. FMN => FAD. ATP + FMN <=> Diphosphate + FAD (R00161, EC 2.7.7.2). Catalysed by riboflavin kinase / FMN adenylyltransferase: ribF.

[Further reactions]
- FMN => Riboflavin. FMN + H2O <=> Riboflavin + Orthophosphate (R00548, EC 3.1.3.102). Catalysed by FMN hydrolase / 5-amino-6-(5-phospho-D-ribitylamino)uracil phosphatase: yigB.
- Dimethylallyl phosphate + Reduced FMN => Prenylated FMNH2. Dimethylallyl phosphate + Reduced FMN <=> Prenylated FMNH2 + Orthophosphate (R11225, EC 2.5.1.129). Catalysed by flavin prenyltransferase: LOKO_01248.
- Dimethylallyl diphosphate => Dimethylallyl phosphate. Dimethylallyl diphosphate + H2O <=> Dimethylallyl phosphate + Orthophosphate (R12896, EC 3.6.1.-). Catalysed by ADP-ribose diphosphatase: nudF (LOKO_00774).

[Modules complete in this genome]
- Riboflavin biosynthesis, plants and bacteria, GTP => riboflavin/FMN/FAD (M00125)
